Hormone signaling - Molossus molossus (Pallas's mastiff bat)
KEGG pathway mmf04081
Organism: Molossus molossus (Pallas's mastiff bat) (Eukaryotes > Animals > Mammals > Chiroptera)
The steps and any description are KEGG's general ones. This genome's genes are matched to them by orthology.
Class: Environmental Information Processing > Signaling molecules and interaction

[Interactions and regulation (reference wiring, genes placed by orthology)]
  TRH activates TRHR.
  TRHR activates GNAQ group (GNAQ, GNA11, GNA14, GNA15, GNB1, GNB2, GNB3, GNB4, GNB5, GNG2, GNG3, GNG4, GNG5, GNG7, GNG8, GNG10, GNG11, GNG14, GNG12, GNG13, GNGT1, GNGT2, 118638371 [GNG5], 118621254 [GNG10]).
  GNAQ group activates PLCB1 group (PLCB1, PLCB4, PLCB3, PLCB2).
  NPPA activates NPR1 and NPR3.
  NPR1 activates 3',5'-Cyclic GMP.
  3',5'-Cyclic GMP activates PRKG1/PRKG2.
  NPR3 activates GNAI1 group (GNAI1, GNAI2, GNAI3, GNAO1, GNB1, GNB2, GNB3, GNB4, GNB5, GNG2, GNG3, GNG4, GNG5, GNG7, GNG8, GNG10, GNG11, GNG14, GNG12, GNG13, GNGT1, GNGT2, 118638371 [GNG5], 118621254 [GNG10]).
  GNAI1 group inhibits ADCY1 group (ADCY1, ADCY2, ADCY3, ADCY4, ADCY5, ADCY6, ADCY7, ADCY8, ADCY9).
  ADCY1 group activates 3',5'-Cyclic AMP.
  3',5'-Cyclic AMP activates PRKACA/PRKACB.
  Urodilatin activates NPR3 and NPR1.
  GHRH activates GHRHR.
  GHRHR activates GNAS group (GNAS, GNB1, GNB2, GNB3, GNB4, GNB5, GNG2, GNG3, GNG4, GNG5, GNG7, GNG8, GNG10, GNG11, GNG14, GNG12, GNG13, GNGT1, GNGT2, 118618304 [GNAS], 118638371 [GNG5], 118621254 [GNG10]).
  GNAS group activates ADCY1 group.
  SST activates SSTR1 group (SSTR1, SSTR2, SSTR3, SSTR5, 118618265 [SSTR1]).
  SSTR1 group activates GNAI1 group.
  GNRH1 activates GNRHR.
  GNRHR activates GNAQ group and GNAS group.
  CRH group (CRH, UCN, UCN3, UCN2) activates CRHR1/CRHR2.
  CRHR1/CRHR2 activates GNAQ group, GNAI1 group and GNAS group.
  NPPC activates NPR2 and NPR3.
  NPR2 activates 3',5'-Cyclic GMP.
  L-Noradrenaline/L-Adrenaline activates ADRA1A/ADRA1B/ADRA1D, ADRA2A/ADRA2B/ADRA2C and ADRB1/ADRB2/ADRB3.
  ADRB1/ADRB2/ADRB3 activates GNAS group and GNAI1 group.
  ADRA2A/ADRA2B/ADRA2C activates GNAI1 group.
  ADRA1A/ADRA1B/ADRA1D activates GNAQ group.
  HCRT activates HCRTR1/HCRTR2.
  HCRTR1/HCRTR2 activates GNAQ group and GNAS group.
  PRLH activates PRLHR.
  PRLHR activates GNAQ group and GNAI1 group.
  AGT activates AGTR1 and AGTR2.
  AGTR2 activates GNAI1 group.
  GNAI1 group activates NOS1.
  AGTR1 activates GNAQ group.
  HAMP inhibits SLC40A1.
  Dopamine activates DRD1/DRD5, DRD2/DRD3/DRD4 and the complex of DRD1 + DRD2.
  DRD2/DRD3/DRD4 activates GNAI1 group.
  DRD1/DRD5 activates GNAS group.
  DRD1 activates GNAQ group.
  DRD1 binds DRD2.
  PMCH activates MCHR1/MCHR2.
  MCHR1/MCHR2 activates GNAQ group and GNAI1 group.
  OXT activates OXTR.
  OXTR activates GNAQ group.
  AVP activates AVPR1A/AVPR1B and AVPR2.
  AVPR2 activates GNAQ group.
  AVPR1A/AVPR1B activates GNAS group.
  IGF1/IGF2 activates IGF1R.
  IGF1R activates IRS1/IRS2/IRS4.
  IRS1/IRS2/IRS4 activates PIK3CA group (PIK3CA, PIK3CD, PIK3CB, PIK3R2, PIK3R1, 118626685 [PIK3R1_2_3]).
  INS activates INSR.
  INSR activates IRS1/IRS2/IRS4.
  GCG activates GCGR.
  GCGR activates GNAS group and GNAQ group.
  PDYN activates OPRD1 group (OPRD1, OPRK1, OPRM1, OPRL1).
  OPRD1 group activates GNAQ group and GNAI1 group.
  TSHB/CGA/118619356 [TSHB] activates TSHR.
  TSHR activates GNAS group and GNAQ group.
  118634340 [GH] activates GHR.
  GHR activates JAK2.
  JAK2 activates STAT5B/118633839 [STAT5A].
  beta-Endorphin activates OPRD1 group.
  EPO activates EPOR.
  EPOR activates JAK2.
  GHRL activates GHSR.
  GHSR activates GNAS group and GNAQ group.
  CALCR group (CALCR, RAMP1, RAMP2, 118633541 [RAMP2]) activates GNAS group.
  FSHB/CGA activates FSHR.
  FSHR activates GNAS group.
  3',5'-Cyclic AMP activates RAPGEF3/RAPGEF4.
  CGA/118639285 [LHB] activates LHCGR.
  LHCGR activates GNAS group and GNAQ group.
  alpha-Melanotropin/beta-Melanotropin/gamma-Melanotropin activates MC1R group (MC1R, MC2R, MC3R, MC4R).
  MC1R group activates GNAS group, GNAI1 group and GNAQ group.
  Corticotropin activates MC1R group.
  GAST/118624488 [GAST] activates CCKBR.
  CCKBR activates GNAQ group and GNA12 group (GNA12, GNA13, GNB1, GNB2, GNB3, GNB4, GNB5, GNG2, GNG3, GNG4, GNG5, GNG7, GNG8, GNG10, GNG11, GNG14, GNG12, GNG13, GNGT1, GNGT2, 118638371 [GNG5], 118621254 [GNG10]).
  GNA12 group activates RHOA.
  GUCA2A/GUCA2B activates GUCY2C.
  GUCY2C activates 3',5'-Cyclic GMP.
  CCK activates CCKAR/CCKBR.
  CCKAR/CCKBR activates GNAQ group and GNA12 group.
  GIP activates GIPR.
  GIPR activates GNAS group.
  PRL activates PRLR.
  PRLR activates JAK2.
  JAK2 activates STAT3/STAT5B/118633839 [STAT5A].
  Triiodothyronine activates THRA/THRB.
  VIP activates VIPR1/VIPR2.
  VIPR1/VIPR2 activates GNAS group, GNAI1 group and GNAQ group.
  Glucagon-like peptide 1 activates GLP1R.
  GLP1R activates GNAS group and GNAQ group.
  118627509 [CALC]/118628627 [CALC]/118628898 [CALC] activates CALCR.
  CALCR activates GNAS group, GNAI1 group and GNAQ group.
  Triiodothyronine activates ITGAV/ITGB3.
  ITGAV/ITGB3 activates PLCB1 group and SRC.
  Thyroxine activates ITGAV/ITGB3.
  Calcitonin gene-related peptide 1/Calcitonin gene-related peptide 2 activates CALCR.
  MLN activates MLNR.
  AMH activates AMHR2.
  AMHR2 activates SMAD1/SMAD5/SMAD9.
  AMHR2 binds ACVR1/BMPR1A/BMPR1B.
  SMAD1/SMAD5/SMAD9 activates SMAD4.
  Estradiol-17beta activates ESR1/ESR2 and GPER1.
  GPER1 activates GNAS group.
  ESR1/ESR2 activates SRC.
  SRC activates PIK3CA group.
  PTH activates PTH1R.
  PTH1R activates GNAQ group and GNAS group.
  PTHLH activates PTH1R.
  ADIPOQ activates ADIPOR2/ADIPOR1/118620738 [ADIPOR].
  ADIPOR2/ADIPOR1/118620738 [ADIPOR] activates APPL1.
  APPL1 activates STK11.
  LEP activates LEPR.
  LEPR activates JAK2.
  THPO activates MPL.
  MPL activates JAK2.

[Genes]
  PIK3CA (118617106): phosphatidylinositol 4,5-bisphosphate 3-kinase catalytic subunit alpha isoform isoform X1 [K00922; EC 2.7.1.153]
  PIK3CD (118626944): phosphatidylinositol 4,5-bisphosphate 3-kinase catalytic subunit delta isoform isoform X1 [K00922; EC 2.7.1.153]
  PIK3CB (118632927): phosphatidylinositol 4,5-bisphosphate 3-kinase catalytic subunit beta isoform isoform X1 [K00922; EC 2.7.1.153]
  DIO1 (118627096): type I iodothyronine deiodinase isoform X1 [K01562; EC 1.21.99.4]
  PIK3R2 (118616460): phosphatidylinositol 3-kinase regulatory subunit beta [K02649]
  118626685: phosphatidylinositol 3-kinase regulatory subunit gamma isoform X1 [K02649]
  PIK3R1 (118642883): phosphatidylinositol 3-kinase regulatory subunit alpha isoform X1 [K02649]
  ADRA1A (118615621): alpha-1A adrenergic receptor [K04135]
  ADRA1B (118615824): alpha-1B adrenergic receptor [K04136]
  ADRA1D (118618999): alpha-1D adrenergic receptor [K04137]
  ADRA2A (118632444): alpha-2A adrenergic receptor [K04138]
  ADRA2B (118630891): alpha-2B adrenergic receptor [K04139]
  ADRA2C (118616503): alpha-2C adrenergic receptor [K04140]
  ADRB1 (118632329): beta-1 adrenergic receptor [K04141]
  ADRB2 (118615314): beta-2 adrenergic receptor isoform X1 [K04142]
  ADRB3 (118622324): beta-3 adrenergic receptor [K04143]
  DRD1 (118615645): D(1A) dopamine receptor [K04144]
  DRD2 (118628052): D(2) dopamine receptor isoform X1 [K04145]
  DRD3 (118617453): dopamine receptor D3 [K04146]
  DRD4 (118643168): dopamine receptor D4 [K04147]
  AGTR1 (118617533): type-1 angiotensin II receptor [K04166]
  AGTR2 (118636430): angiotensin II receptor type 2 [K04167]
  CCKAR (118641247): cholecystokinin receptor type A [K04194]
  CCKBR (118616784): gastrin/cholecystokinin type B receptor isoform X1 [K04195]
  MC1R (118639612): melanocortin 1 receptor [K04199]
  MC2R (118619217): adrenocorticotropic hormone receptor [K04200]
  MC3R (118618906): melanocortin 3 receptor [K04201]
  MC4R (118618795): melanocortin 4 receptor [K04202]
  OPRD1 (118626661): delta-type opioid receptor [K04213]
  OPRK1 (118631606): kappa-type opioid receptor [K04214]
  OPRM1 (118620861): mu-type opioid receptor [K04215]
  OPRL1 (118618675): nociceptin receptor [K04216]
  SSTR1 (118616048): somatostatin receptor type 1 [K04217]
  118618265: somatostatin receptor type 1-like [K04217]
  SSTR2 (118634568): somatostatin receptor type 2 [K04218]
  SSTR3 (118624383): somatostatin receptor 3 [K04219]
  SSTR5 (118642774): somatostatin receptor type 5 [K04221]
  AVPR1A (118624192): vasopressin V1a receptor [K04226]
  AVPR1B (118637921): vasopressin V1b receptor [K04227]
  AVPR2 (118635924): vasopressin V2 receptor [K04228]
  OXTR (118633310): oxytocin receptor [K04229]
  HCRTR1 (118626938): hypocretin (orexin) receptor 1 [K04238]
  HCRTR2 (118621598): hypocretin (orexin) receptor 2 [K04239]
  GPER1 (118616381): G-protein coupled estrogen receptor 1 [K04246]
  FSHR (118630776): follicle-stimulating hormone receptor isoform X1 [K04247]
  LHCGR (118631038): lutropin-choriogonadotropic hormone receptor [K04248]
  TSHR (118638548): thyrotropin receptor [K04249]
  GNRHR (118643503): gonadotropin-releasing hormone receptor [K04280]
  TRHR (118631719): thyrotropin-releasing hormone receptor [K04282]
  GHSR (118617520): growth hormone secretagogue receptor type 1 [K04284]
  PRLHR (118632546): prolactin releasing hormone receptor [K04314]
  MCHR1 (118624396): melanin-concentrating hormone receptor 1 [K04320]
  PRKACA (118615793): cAMP-dependent protein kinase catalytic subunit alpha [K04345; EC 2.7.11.11]
  PRKACB (118626166): cAMP-dependent protein kinase catalytic subunit beta isoform X1 [K04345; EC 2.7.11.11]
  GNA12 (118616426): guanine nucleotide-binding protein subunit alpha-12 [K04346]
  GNG14 (118616113): putative guanine nucleotide-binding protein G(I)/G(S)/G(O) subunit gamma-14 [K04347]
  GNG12 (118626713): guanine nucleotide-binding protein G(I)/G(S)/G(O) subunit gamma-12 [K04347]
  RAPGEF4 (118625354): rap guanine nucleotide exchange factor 4 isoform X1 [K04351]
  JAK2 (118629676): tyrosine-protein kinase JAK2 isoform X1 [K04447; EC 2.7.10.2]
  SMAD4 (118618177): mothers against decapentaplegic homolog 4 isoform X1 [K04501]
  RHOA (118632939): transforming protein RhoA [K04513]
  INS (118628933): insulin [K04526]
  INSR (118615134): insulin receptor [K04527; EC 2.7.10.1]
  GNAO1 (118639180): guanine nucleotide-binding protein G(o) subunit alpha isoform X1 [K04534]
  GNB1 (118643409): guanine nucleotide-binding protein G(I)/G(S)/G(T) subunit beta-1 [K04536]
  GNB2 (118641555): guanine nucleotide-binding protein G(I)/G(S)/G(T) subunit beta-2 [K04537]
  GNB4 (118616885): guanine nucleotide-binding protein subunit beta-4 [K04538]
  GNB5 (118617165): guanine nucleotide-binding protein subunit beta-5 isoform X1 [K04539]
  GNG3 (118627522): guanine nucleotide-binding protein G(I)/G(S)/G(O) subunit gamma-3 [K04540]
  GNG4 (118640651): guanine nucleotide-binding protein G(I)/G(S)/G(O) subunit gamma-4 [K04541]
  GNG5 (118626418): guanine nucleotide-binding protein G(I)/G(S)/G(O) subunit gamma-5 [K04542]
  118638371: guanine nucleotide-binding protein G(I)/G(S)/G(O) subunit gamma-5-like [K04542]
  GNG7 (118615888): guanine nucleotide-binding protein G(I)/G(S)/G(O) subunit gamma-7 [K04543]
  GNG8 (118639405): guanine nucleotide-binding protein G(I)/G(S)/G(O) subunit gamma-8 [K04544]
  118621254: guanine nucleotide-binding protein G(I)/G(S)/G(O) subunit gamma-10-like [K04545]
  GNG10 (118629801): guanine nucleotide-binding protein G(I)/G(S)/G(O) subunit gamma-10 [K04545]
  GNG11 (118619968): guanine nucleotide-binding protein G(I)/G(S)/G(O) subunit gamma-11 [K04546]
  GNG13 (118642671): guanine nucleotide-binding protein G(I)/G(S)/G(O) subunit gamma-13 [K04547]
  GNGT1 (118620007): guanine nucleotide-binding protein G(T) subunit gamma-T1 [K04548]
  GNGT2 (118634527): guanine nucleotide-binding protein G(I)/G(S)/G(O) subunit gamma-T2 [K04549]
  CALCR (118620220): calcitonin receptor [K04576]
  CRHR1 (118634053): corticotropin-releasing factor receptor 1 isoform X1 [K04578]
  CRHR2 (118619960): corticotropin-releasing factor receptor 2 isoform X1 [K04579]
  GIPR (118639254): gastric inhibitory polypeptide receptor [K04580]
  GLP1R (118621504): glucagon-like peptide 1 receptor [K04581]
  GCGR (118634008): glucagon receptor [K04583]
  GHRHR (118620101): growth hormone releasing hormone receptor [K04584]
  PTH1R (118633190): parathyroid hormone receptor 1 [K04585]
  VIPR1 (118633235): vasoactive intestinal peptide receptor 1 [K04589]
  VIPR2 (118620075): vasoactive intestinal polypeptide receptor 2 [K04590]
  GNAI1 (118620140): guanine nucleotide-binding protein G(i) subunit alpha-1 [K04630]
  GNAI2 (118632994): guanine nucleotide-binding protein G(i) subunit alpha-2 [K04630]
  GNAI3 (118637975): guanine nucleotide-binding protein G(i) subunit alpha [K04630]
  GNAS (118618303): guanine nucleotide-binding protein G(s) subunit alpha isoforms XLas isoform X1 [K04632]
  118618304: neuroendocrine secretory protein 55-like [K04632]
  GNAQ (118629502): guanine nucleotide-binding protein G(q) subunit alpha isoform X1 [K04634]
  GNA11 (118615876): guanine nucleotide-binding protein subunit alpha-11 [K04635]
  GNA14 (118629634): guanine nucleotide-binding protein subunit alpha-14 [K04636]
  GNA15 (118615931): guanine nucleotide-binding protein subunit alpha-15 isoform X1 [K04637]
  GNA13 (118633864): guanine nucleotide-binding protein subunit alpha-13 [K04639]
  AMH (118616335): muellerian-inhibiting factor [K04665]
  AMHR2 (118624375): anti-Muellerian hormone type-2 receptor isoform X1 [K04672; EC 2.7.11.30]
  BMPR1A (118632361): bone morphogenetic protein receptor type-1A [K04673; EC 2.7.11.30]
  ACVR1 (118625669): activin receptor type-1 [K04675; EC 2.7.11.30]
  SMAD1 (118616061): mothers against decapentaplegic homolog 1 [K04676]
  STAT3 (118634787): signal transducer and activator of transcription 3 isoform X1 [K04692]
  MCHR2 (118621740): melanin-concentrating hormone receptor 2 [K05054]
  LEPR (118626498): leptin receptor [K05062]
  EPOR (118615339): erythropoietin receptor [K05079]
  GHR (118642611): growth hormone receptor [K05080]
  PRLR (118642673): prolactin receptor [K05081]
  MPL (118626710): thrombopoietin receptor [K05082]
  IGF1R (118640813): insulin-like growth factor 1 receptor [K05087; EC 2.7.10.1]
  CCK (118633601): cholecystokinin [K05226]
  POMC (118630978): pro-opiomelanocortin [K05228]
  PMCH (118623303): pro-melanin-concentrating hormone [K05229]
  SST (118617743): somatostatin [K05237]
  AVP (118618882): vasopressin-neurophysin 2-copeptin [K05242]
  OXT (118618900): oxytocin-neurophysin 1 [K05243]
  HCRT (118634992): hypocretin (orexin) neuropeptide [K05246]
  FSHB (118628906): follitropin subunit beta [K05250]
  118619356: thyrotropin subunit beta-like [K05251]
  TSHB (118637853): thyrotropin subunit beta [K05251]
  GNRH1 (118615459): gonadotropin-releasing hormone [K05252]
  TRH (118633630): thyrotropin-releasing hormone [K05253]
  GHRL (118633536): appetite-regulating hormone [K05254]
  CRH (118631735): corticoliberin [K05256]
  UCN3 (118629870): urocortin 2/3 [K05257]
  UCN2 (118632913): urocortin 2/3 [K05257]
  GIP (118634095): gastric inhibitory polypeptide [K05258]
  GCG (118625222): pro-glucagon isoform X1 [K05259]
  GHRH (118618450): growth hormone-releasing hormone [K05260]
  PTH (118627479): parathyroid hormone [K05261]
  VIP (118621929): VIP peptides [K05264]
  MLN (118621822): motilin [K05265]
  MLNR (118622452): motilin receptor [K05266]
  PRLH (118625074): prolactin-releasing peptide [K05269]
  LEP (118620004): leptin [K05424]
  EPO (118642813): erythropoietin [K05437]
  118634340: somatotropin [K05438]
  PRL (118626233): prolactin [K05439]
  IGF1 (118624040): insulin-like growth factor I isoform X1 [K05459]
  THRA (118633778): thyroid hormone receptor alpha [K05547]
  SRC (118618720): proto-oncogene tyrosine-protein kinase Src isoform X1 [K05704; EC 2.7.10.2]
  DRD5 (118619155): D(1B) dopamine receptor [K05840]
  PLCB1 (118618293): 1-phosphatidylinositol 4,5-bisphosphate phosphodiesterase beta-1 [K05858; EC 3.1.4.11]
  PLCB4 (118618784): 1-phosphatidylinositol 4,5-bisphosphate phosphodiesterase beta-4 [K05858; EC 3.1.4.11]
  PLCB3 (118628278): 1-phosphatidylinositol 4,5-bisphosphate phosphodiesterase beta-3 [K05858; EC 3.1.4.11]
  PLCB2 (118632151): 1-phosphatidylinositol 4,5-bisphosphate phosphodiesterase beta-2 [K05858; EC 3.1.4.11]
  ITGAV (118625208): integrin alpha-V isoform X1 [K06487]
  ITGB3 (118634259): integrin beta-3 [K06493]
  THPO (118617476): thrombopoietin isoform X1 [K06854]
  IRS2 (118622304): insulin receptor substrate 2 [K07187]
  ADIPOQ (118617376): adiponectin [K07296]
  118620738: adiponectin receptor [K07297]
  ADIPOR2 (118623603): adiponectin receptor protein 2 [K07297]
  ADIPOR1 (118640658): adiponectin receptor protein 1 isoform X1 [K07297]
  STK11 (118643522): serine/threonine-protein kinase STK11 isoform X1 [K07298; EC 2.7.11.1]
  PRKG1 (118632751): cGMP-dependent protein kinase 1 isoform X1 [K07376; EC 2.7.11.12]
  GNB3 (118624402): guanine nucleotide-binding protein G(I)/G(S)/G(T) subunit beta-3 [K07825]
  GNG2 (118629739): guanine nucleotide-binding protein G(I)/G(S)/G(O) subunit gamma-2 [K07826]
  RAPGEF3 (118623856): rap guanine nucleotide exchange factor 3 isoform X1 [K08014]
  ADCY1 (118620164): adenylate cyclase type 1 [K08041; EC 4.6.1.1]
  ADCY2 (118642779): adenylate cyclase type 2 [K08042; EC 4.6.1.1]
  ADCY3 (118630645): adenylate cyclase type 3 [K08043; EC 4.6.1.1]
  ADCY4 (118631458): adenylate cyclase type 4 [K08044; EC 4.6.1.1]
  ADCY5 (118617134): adenylate cyclase type 5 isoform X1 [K08045; EC 4.6.1.1]
  ADCY6 (118623920): adenylate cyclase type 6 isoform X1 [K08046; EC 4.6.1.1]
  ADCY7 (118639510): adenylate cyclase type 7 isoform X1 [K08047; EC 4.6.1.1]
  ADCY8 (118631528): adenylate cyclase type 8 isoform X1 [K08048; EC 4.6.1.1]
  ADCY9 (118642221): adenylate cyclase type 9 [K08049; EC 4.6.1.1]
  SLC16A10 (118620687): MFS transporter, MCT family, solute carrier family 16 (monocarboxylic acid transporters), member 10 [K08187]
  SLC16A2 (118635894): MFS transporter, MCT family, solute carrier family 16 (monocarboxylic acid transporters), member 2 [K08231]
  THRB (118633384): thyroid hormone receptor beta isoform X1 [K08362]
  RAMP1 (118625547): receptor activity-modifying protein 1 [K08447]
  118633541: receptor activity-modifying protein 2-like [K08448]
  RAMP2 (118634621): receptor activity-modifying protein 2 isoform X1 [K08448]
  118639285: lutropin subunit beta [K08521]
  CGA (118621794): glycoprotein hormones alpha chain [K08522]
  ESR1 (118621009): estrogen receptor isoform X1 [K08550]
  ESR2 (118633210): estrogen receptor beta isoform X1 [K08551]
  APPL1 (118633236): DCC-interacting protein 13-alpha isoform X1 [K08733]
  SLCO1C1 (118624228): solute carrier organic anion transporter family, member 1C [K08747]
  AGT (118640739): angiotensinogen [K09821]
  118633839: signal transducer and activator of transcription 5A [K11223]
  STAT5B (118634401): signal transducer and activator of transcription 5B isoform X1 [K11224]
  GUCY2C (118624727): heat-stable enterotoxin receptor [K12320; EC 4.6.1.2]
  NPR1 (118637319): atrial natriuretic peptide receptor 1 [K12323; EC 4.6.1.2]
  NPR2 (118629513): atrial natriuretic peptide receptor 2 isoform X1 [K12324; EC 4.6.1.2]
  NPR3 (118641909): atrial natriuretic peptide clearance receptor [K12325]
  118627509: calcitonin gene-related peptide 2-like [K12332]
  118628627: calcitonin gene-related peptide 2-like [K12332]
  118628898: LOW QUALITY PROTEIN: calcitonin gene-related peptide 2-like [K12332]
  NPPA (118627116): natriuretic peptides A [K12334]
  NPPC (118625748): C-type natriuretic peptide [K12336]
  NOS1 (118639832): nitric oxide synthase, brain isoform X1 [K13240; EC 1.14.13.39]
  BMPR1B (118631469): bone morphogenetic protein receptor type-1B [K13578; EC 2.7.11.30]
  118624488: gastrin [K13768]
  GAST (118633728): gastrin [K13768]
  IGF2 (118628029): insulin-like growth factor II [K13769]
  SLC40A1 (118625218): solute carrier family 40 (iron-regulated transporter), member 1 [K14685]
  HEPHL1 (118628438): ferroxidase HEPHL1 [K14735; EC 1.16.3.1]
  HEPH (118635801): hephaestin isoform X1 [K14735; EC 1.16.3.1]
  PDYN (118618696): proenkephalin-B [K15840]
  IRS1 (118625363): insulin receptor substrate 1 [K16172]
  SMAD5 (118615693): mothers against decapentaplegic homolog 5 [K16790]
  SMAD9 (118622773): mothers against decapentaplegic homolog 9 isoform X1 [K16791]
  IRS4 (118636678): insulin receptor substrate 4 [K17446]
  DIO2 (118638365): LOW QUALITY PROTEIN: type II iodothyronine deiodinase [K17904; EC 1.21.99.4]
  PRKG2 (118635511): cGMP-dependent protein kinase 2 isoform X1 [K19477; EC 2.7.11.12]
  PTHLH (118624329): parathyroid hormone-related hormone [K22608]
  HAMP (118638660): hepcidin [K23106]
  UCN (118630443): urocortin [K23142]
  GUCA2A (118627237): guanylate cyclase activator 2 [K25556]
  GUCA2B (118627268): guanylate cyclase activator 2 [K25556]
